A KEGG organism pathway
Organism: Pseudalkalibacillus nanhaiensis (Prokaryotes > Bacteria > Bacilli > Pseudalkalibacillus)
Projected from a reference pathway through KEGG orthologs, so not all of it need apply to this organism.
Only part of this genome's gene assignments is listed here.

[Reactions]
- beta-Alanine => Pantothenate. ATP + (R)-Pantoate + beta-Alanine <=> AMP + Diphosphate + Pantothenate (R02473, EC 6.3.2.1). Catalysed by pantoate--beta-alanine ligase: panC (V1497_10705).
- L-Aspartate => beta-Alanine. L-Aspartate <=> beta-Alanine + CO2 (R00489, EC 4.1.1.11). Catalysed by aspartate 1-decarboxylase: panD (V1497_10700).
- 5,6-Dihydrouracil <=> Uracil. 5,6-Dihydrouracil + NAD+ <=> Uracil + NADH + H+ (R00977, EC 1.3.1.1). Catalysed by dihydropyrimidine dehydrogenase (NAD+) subunit PreA: preA (V1497_14995).
- 5,6-Dihydrouracil <=> 3-Ureidopropionate. 5,6-Dihydrouracil + H2O <=> 3-Ureidopropionate (R02269, EC 3.5.2.2). Catalysed by dihydropyrimidinase: hydA (V1497_14990).
- 3-Aminopropanal => beta-Alanine. 3-Aminopropanal + NAD+ + H2O <=> beta-Alanine + NADH + H+ (R00904, EC 1.2.1.3). Catalysed by aldehyde dehydrogenase (NAD+): V1497_15625.
- 4-Aminobutyraldehyde => 4-Aminobutanoate. 4-Aminobutyraldehyde + NAD+ + H2O <=> 4-Aminobutanoate + NADH + H+ (R02549, EC 1.2.1.3). Catalysed by aldehyde dehydrogenase (NAD+): V1497_15625.

Name of this pathway: beta-Alanine metabolism - Pseudalkalibacillus nanhaiensis
KEGG pathway pnh00410
Class: Metabolism > Metabolism of other amino acids
